S-adenosyl-L-methionine biosynthesis in Mycobacterium fragae

Class: Amino-acid biosynthesis. Proteins placed by automatic annotation (unreviewed entries).

Sub-pathway: S-adenosyl-L-methionine from L-methionine
Step 1 of 1: methionine adenosyltransferase (EC 2.5.1.6). Genes: metK (AWC06_07245, A0A1X1V3X1)
  L-methionine + ATP + H2O = S-adenosyl-L-methionine + phosphate + diphosphate [RHEA:21080]
